Organism: Corchorus olitorius. Proteins placed by automatic annotation (unreviewed entries).

Sub-pathway: succinate from succinyl-CoA (ligase route)
Step 1 of 1: succinate--CoA ligase (ADP-forming) (EC 6.2.1.5). Genes: COLO4_34373 (A0A1R3GLA2), COLO4_33052 (A0A1R3GWN3)
  succinate + ATP + CoA = succinyl-CoA + ADP + phosphate [RHEA:17661]

Sub-pathway: fumarate from succinate (eukaryal route)
Step 1 of 1: succinate dehydrogenase (EC 1.3.5.1). Genes: COLO4_29241 (A0A1R3HFN9), COLO4_09947 (A0A1R3KAR8)
  a quinone + succinate = fumarate + a quinol [RHEA:40523]

Not placed at a step:
Other members. Genes: COLO4_00535 (A0A1R3L3T0)

Pathway: tricarboxylic acid cycle (carbohydrate metabolism) in Corchorus olitorius.
